A KEGG organism pathway
Organism: Triticum urartu (red wild einkorn wheat) (Eukaryotes > Plants > Monocots > Grass family)
Genes are placed on KEGG's reference pathway by orthology. The organism may not use every step.

Reaction sequence 1
Step 1: Pantothenate => D-4'-Phosphopantothenate. ATP + Pantothenate <=> ADP + D-4'-Phosphopantothenate (R03018, EC 2.7.1.33). Catalysed by type II pantothenate kinase: 125519805.
Step 2: D-4'-Phosphopantothenate => (R)-4'-Phosphopantothenoyl-L-cysteine. ATP + D-4'-Phosphopantothenate + L-Cysteine <=> AMP + Diphosphate + (R)-4'-Phosphopantothenoyl-L-cysteine (R04230, EC 6.3.2.51). Catalysed by phosphopantothenate---cysteine ligase (ATP): 125522025.
Step 3: (R)-4'-Phosphopantothenoyl-L-cysteine => Pantetheine 4'-phosphate. (R)-4'-Phosphopantothenoyl-L-cysteine <=> Pantetheine 4'-phosphate + CO2 (R03269, EC 4.1.1.36). Catalysed by phosphopantothenoylcysteine decarboxylase: 125520565, 125543112.
Step 4: Pantetheine 4'-phosphate <=> Dephospho-CoA. ATP + Pantetheine 4'-phosphate <=> Diphosphate + Dephospho-CoA (R03035, EC 2.7.7.3). Catalysed by pantetheine-phosphate adenylyltransferase: 125513850, 125516055, 125529336, 125532107.
Step 5: Dephospho-CoA => CoA. ATP + Dephospho-CoA <=> ADP + CoA (R00130, EC 2.7.1.24). Catalysed by dephospho-CoA kinase: 125542286, 125542291, 125543510.

Reaction sequence 2
Step 1: Uracil <=> 5,6-Dihydrouracil. 5,6-Dihydrouracil + NADP+ <=> Uracil + NADPH + H+ (R00978, EC 1.3.1.2). Catalysed by dihydropyrimidine dehydrogenase (NADP+): PYD1 (125514550).
Step 2: 5,6-Dihydrouracil => 3-Ureidopropionate. 5,6-Dihydrouracil + H2O <=> 3-Ureidopropionate (R02269, EC 3.5.2.2). Catalysed by dihydropyrimidinase: PYD2 (125545106).
Step 3: 3-Ureidopropionate => beta-Alanine. 3-Ureidopropionate + H2O <=> beta-Alanine + CO2 + Ammonia (R00905, EC 3.5.1.6). Catalysed by beta-ureidopropionase: BETA-UP (125509882).
Step 4: New starting compound: Thymine => (R)-5,6-Dihydrothymine. (R)-5,6-Dihydrothymine + NADP+ <=> Thymine + NADPH + H+ (R01415, EC 1.3.1.2). Catalysed by dihydropyrimidine dehydrogenase (NADP+): PYD1.
Step 5: (R)-5,6-Dihydrothymine => (R)-3-Ureidoisobutyrate. (R)-5,6-Dihydrothymine + H2O <=> (R)-3-Ureidoisobutyrate (R03055, EC 3.5.2.2). Catalysed by dihydropyrimidinase: PYD2.
Step 6: (R)-3-Ureidoisobutyrate => (R)-3-Amino-2-methylpropanoate. (R)-3-Ureidoisobutyrate + H2O <=> (R)-3-Amino-2-methylpropanoate + CO2 + Ammonia (R04666, EC 3.5.1.6). Catalysed by beta-ureidopropionase: BETA-UP.

Reaction sequence 3 (genes listed for only part of it)
Step 1: 3-Methyl-2-oxobutanoic acid => 2-Dehydropantoate. 5,10-Methylenetetrahydrofolate + 3-Methyl-2-oxobutanoic acid + H2O <=> Tetrahydrofolate + 2-Dehydropantoate (R01226, EC 2.1.2.11). Catalysed by 3-methyl-2-oxobutanoate hydroxymethyltransferase: 125543326.
Step 2: 2-Dehydropantoate <=> (R)-Pantoate. Reaction R02472. No gene is listed for this step.
Step 3: New starting compound: Spermine => 3-Aminopropanal. Spermine + Oxygen + H2O <=> Spermidine + 3-Aminopropanal + Hydrogen peroxide (R09076, EC 1.5.3.17). Catalysed by polyamine oxidase: 125527638, 125539728, 125539768.
Step 4: 3-Aminopropanal => beta-Alanine. 3-Aminopropanal + NAD+ + H2O <=> beta-Alanine + NADH + H+ (R00904, EC 1.2.1.3). Catalysed by aldehyde dehydrogenase (NAD+): 125508521, 125513904, 125513907, 125514471, 125525423, ALDH22A1 (125535556), 125539218, 125550836, 125550837.
Step 5: (R)-Pantoate + beta-Alanine => Pantothenate. ATP + (R)-Pantoate + beta-Alanine <=> AMP + Diphosphate + Pantothenate (R02473, EC 6.3.2.1). Catalysed by pantoate--beta-alanine ligase: PANC (125553200).

Further reactions
L-Valine <=> 3-Methyl-2-oxobutanoic acid. L-Valine + 2-Oxoglutarate <=> 3-Methyl-2-oxobutanoic acid + L-Glutamate (R01214, EC 2.6.1.42). Catalysed by branched-chain amino acid aminotransferase: 125511504, 125512854, 125528673, 125539362, 125552433.
Pantetheine 4'-phosphate <=> Dephospho-CoA. Dephospho-CoA + H2O <=> Pantetheine 4'-phosphate + AMP (R03036, EC 3.6.1.9). Catalysed by ectonucleotide pyrophosphatase/phosphodiesterase family member 1/3: LOC125528103 (125528103).
CoA + Apo-[acyl-carrier protein] => Acyl-carrier protein + Adenosine 3',5'-bisphosphate. CoA + Apo-[acyl-carrier protein] <=> Adenosine 3',5'-bisphosphate + Acyl-carrier protein (R01625, EC 2.7.8.-). Catalysed by 4'-phosphopantetheinyl transferase: 125545861.
Pyruvate => (S)-2-Acetolactate. (S)-2-Acetolactate + CO2 <=> 2 Pyruvate (R00226, EC 2.2.1.6). Catalysed by acetolactate synthase I/II/III large subunit: 125512946, 125516036; acetolactate synthase I/III small subunit: 125513282, 125550708.
(S)-2-Acetolactate => (R)-2,3-Dihydroxy-3-methylbutanoate. (R)-2,3-Dihydroxy-3-methylbutanoate + NADP+ <=> (S)-2-Acetolactate + NADPH + H+ (R04439, EC 1.1.1.86). Catalysed by ketol-acid reductoisomerase: 125530074, 125530094.
(R)-2,3-Dihydroxy-3-methylbutanoate => 3-Methyl-2-oxobutanoic acid. (R)-2,3-Dihydroxy-3-methylbutanoate <=> 3-Methyl-2-oxobutanoic acid + H2O (R04441, EC 4.2.1.9). Catalysed by dihydroxy-acid dehydratase: 125520479.
Pantetheine => Pantetheine 4'-phosphate. ATP + Pantetheine <=> ADP + Pantetheine 4'-phosphate (R02971, EC 2.7.1.33). Catalysed by type II pantothenate kinase: 125519805.
N-((R)-Pantothenoyl)-L-cysteine => (R)-4'-Phosphopantothenoyl-L-cysteine. ATP + N-((R)-Pantothenoyl)-L-cysteine <=> ADP + (R)-4'-Phosphopantothenoyl-L-cysteine (R04391, EC 2.7.1.33). Catalysed by type II pantothenate kinase: 125519805.

This pathway is Pantothenate and CoA biosynthesis - Triticum urartu (red wild einkorn wheat).
KEGG pathway tua00770
Class: Metabolism > Metabolism of cofactors and vitamins

Modules complete in this genome
Valine/isoleucine biosynthesis, pyruvate => valine / 2-oxobutanoate => isoleucine (M00019)
Pyrimidine degradation, uracil => beta-alanine, thymine => 3-aminoisobutanoate (M00046)
Coenzyme A biosynthesis, pantothenate => CoA (M00120)
